Reactions with no subsystem in Mycobacterium shinjukuense CCUG 53584
Subsystem of EMBL GEMs Mycobacterium shinjukuense CCUG 53584, a genome-scale metabolic model of Mycobacterium shinjukuense CCUG 53584. It holds 20 reactions and 13 genes.

1. Alcohol dehydrogenase (propanol) (ALCD3), EC 1.1.1.202
   NAD+ + 1-Propanol ⇌ H+ + NADH + Propanal  (cytosol)
   Genes: WP_083050027.1

2. Arsenate reductase (thioredoxin) (ASR2), EC 1.20.4.4
   Arsenate + Reduced thioredoxin → Arsenite + H2O + Oxidized thioredoxin  (cytosol)
   Genes: WP_083047003.1

3. 4 carboxymuconolactone decarboxylase (CMLDC), EC 4.1.1.44
   4-Carboxymuconolactone → CO2 + H+ + 5-Oxo-4,5-dihydrofuran-2-acetate  (cytosol)
   Genes: WP_083050782.1

4. Cysteine lyase (nadph) (CYSLY3)
   L-Cysteine + H+ + NADPH → L-Alanine + Hydrogen sulfide + NADP+  (cytosol)
   Genes: WP_083052087.1

5. Biomass reaction (Growth)
   0.000215957 10-Formyltetrahydrofolate + 0.497466 L-Alanine + 0.000215957 S-Adenosyl-L-methionine + 0.286451 L-Arginine + 0.233442 L-Asparagine + 0.233442 L-Aspartate + 52.4155 ATP + 0.00504062 Calcium + 0.00504062 Chloride + 0.000557809 CoA + 9.68419e-05 Co2+ + 0.129292 CTP + 0.000686609 Cu2+ + 0.0886878 L-Cysteine + 0.0253397 DATP + 0.0261638 DCTP + 0.0261638 DGTP + 0.0253397 DTTP + 0.000215957 FAD + 0.00650293 Fe2+ + 0.00756142 Fe3+ + 0.254849 L-Glutamine + 0.254849 L-Glutamate + 0.59329 Glycine + 0.208303 GTP + 47.0666 H2O + 0.0917461 L-Histidine + 0.281354 L-Isoleucine + 0.189029 Potassium + 0.436303 L-Leucine + 0.332324 L-Lysine + 0.148832 L-Methionine + 0.00840103 Magnesium + 0.000215957 5,10-Methylenetetrahydrofolate + 0.000669178 Mn2+ + 9.68419e-05 Menaquinol 8 + 0.00177318 NAD+ + 0.000432883 NADP+ + 0.179414 L-Phenylalanine + 0.214074 L-Proline + 0.000215957 Pyridoxal 5'-phosphate + 0.000215957 Riboflavin + 0.208977 L-Serine + 0.004201 Sulfate + 0.000215957 5,6,7,8-Tetrahydrofolate + 0.000215957 Thiamine diphosphate + 0.245675 L-Threonine + 0.0550478 L-Tryptophan + 0.133541 L-Tyrosine + 0.0968419 Undecaprenyl-diphospho-N-acetylmuramoyl-(N-acetylglucosamine)-L-ala-D-glu-meso-2,6-diaminopimeloyl-D-ala-D-ala + 0.139553 UTP + 0.409798 L-Valine + 0.000330231 Zinc → 52.2462 ADP + 52.2462 H+ + 52.242 Phosphate + 0.749462 Diphosphate  (cytosol)

6. ECHH 0 (ECHH_0)
   H2 + 2 Ferredoxin (oxidized) 2[4Fe-4S] ⇌ 2 H+ + 2 Ferredoxin (reduced) 2[4Fe-4S]  (cytosol)

7. 3 hydroxyacyl CoA dehydratase  3 hydroxydodecanoyl CoA (ECOAH5_2)
   (S)-3-Hydroxydodecanoyl-CoA ⇌ H2O + Trans Dodec 2 enoyl CoA  (cytosol)
   Genes: WP_083047159.1 or WP_083048909.1

8. 3 hydroxyacyl CoA dehydrogenase  acetoacetyl CoA (HACD1_2)
   Acetoacetyl-CoA + H+ + NADH ⇌ NAD+ + S 3 Hydroxybutyryl CoA  (cytosol)
   Genes: WP_083046387.1

9. 3 hydroxyacyl CoA dehydratase  3 hydroxybutanoyl CoA (ECOAH1_2)
   S 3 Hydroxybutyryl CoA ⇌ Crotonoyl-CoA + H2O  (cytosol)
   Genes: WP_083047159.1 or WP_083048909.1

10. Acetohydroxy acid isomeroreductase (KARA1i), EC 1.1.1.86
   (S)-2-Acetolactate + H+ + NADPH → (R)-2,3-Dihydroxy-3-methylbutanoate + NADP+  (cytosol)
   Genes: WP_083052044.1

11. 3-ketoacyl-CoA thiolase (KAT2), EC 2.3.1.9
   3-Oxohexanoyl-CoA + CoA → Acetyl-CoA + Butanoyl-CoA  (cytosol)
   Genes: WP_083045751.1 or WP_083049777.1

12. Hydroxymethylglutaryl CoA synthase (ir) (HMGCOASi), EC 2.3.3.10
   Acetoacetyl-CoA + Acetyl-CoA + H2O → CoA + H+ + Hydroxymethylglutaryl CoA  (cytosol)

13. 3-ketoacyl-CoA thiolase (KAT3), EC 2.3.1.9
   3-Oxooctanoyl-CoA + CoA → Acetyl-CoA + Hexanoyl-CoA (n-C6:0CoA)  (cytosol)
   Genes: WP_083045751.1 or WP_083049777.1

14. 3-ketoacyl-CoA thiolase (KAT4), EC 2.3.1.9
   3-Oxodecanoyl-CoA + CoA → Acetyl-CoA + Octanoyl-CoA (n-C8:0CoA)  (cytosol)
   Genes: WP_083045751.1 or WP_083049777.1

15. 3-ketoacyl-CoA thiolase (KAT5), EC 2.3.1.9
   3-Oxododecanoyl-CoA + CoA → Acetyl-CoA + Decanoyl-CoA (n-C10:0CoA)  (cytosol)
   Genes: WP_083045751.1 or WP_083049777.1

16. 3-ketoacyl-CoA thiolase (KAT6), EC 2.3.1.9
   3-Oxotetradecanoyl-CoA + CoA → Acetyl-CoA + Dodecanoyl-CoA (n-C12:0CoA)  (cytosol)
   Genes: WP_083045751.1 or WP_083049777.1

17. 3-ketoacyl-CoA thiolase (KAT7), EC 2.3.1.9
   3-Oxohexadecanoyl-CoA + CoA → Acetyl-CoA + Tetradecanoyl-CoA (n-C14:0CoA)  (cytosol)
   Genes: WP_083045751.1 or WP_083049777.1

18. Nicotinate phosphoribosyltransferase (NCTPPRT)
   Nicotinate D-ribonucleotide + Diphosphate ⇌ H+ + Nicotinate + 5-Phospho-alpha-D-ribose 1-diphosphate  (cytosol)
   Genes: WP_083050605.1

19. Phosphoglycerate mutase (PGM_1), EC 5.4.2.12
   3-Phospho-D-glycerate ⇌ D-Glycerate 2-phosphate  (cytosol)
   Genes: WP_083046554.1

20. PPGKr, EC 3.1.3.9
   D-Glucose 6-phosphate + H2O → D-Glucose + Phosphate  (cytosol)
   Genes: WP_083046969.1